# Endocrine resistance - Mirounga angustirostris (Northern elephant seal)
KEGG pathway mano01522
Organism: Mirounga angustirostris (Northern elephant seal) (Eukaryotes > Animals > Mammals > Carnivora)
The steps and any description are KEGG's general ones. This genome's genes are matched to them by orthology.
Only part of this genome's gene assignments is listed here.
Class: Human Diseases > Drug resistance: antineoplastic

Endocrine therapy is a key treatment strategy to control or eradicate hormone-responsive breast cancer. The most commonly used endocrine therapy agents are selective estrogen receptor modulators (SERMs, e.g. tamoxifen), estrogen synthesis inhibitors (e.g. aromatase inhibitors (AIs) such as anastrozole, letrozole, and exemestane), and selective estrogen receptor down-regulators (SERDs, e.g. fulvestrant). However, resistance to these agents has become a major clinical obstacle. Mechanisms of endocrine resistance include loss of ER-alpha expression, altered expression of coactivators or coregulators that play a critical role in ER-mediated gene transcription, ligand-independent growth factor signaling cascades that activate kinases and ER-phosphorylation, altered availability of active tamoxifen metabolites regulated by drug-metabolizing enzymes, such as CYP2D6, and deregulation of the cell cycle and apoptotic machinery.

[Interactions and regulation (reference wiring, genes placed by orthology)]
- Endoxifen inhibits ESR1/ESR2.
- Fulvestrant (JAN/USP/INN) inhibits ESR1/ESR2.
- Estradiol-17beta has lost its interaction with ESR1/ESR2.
- ESR1/ESR2 binds NCOA3/CARM1/123850225 [CARM1].
- SRC activates MMP2.
- MMP2 activates HBEGF.
- HBEGF activates HBEGF.
- HBEGF activates EGFR.
- EGFR activates SHC1 group (SHC1, SHC2, SHC3, SHC4) and PIK3CD group (PIK3CD, PIK3CA, PIK3CB, PIK3R2, PIK3R1, PIK3R3).
- SHC1 group activates GRB2.
- GRB2 activates SOS1/SOS2.
- SOS1/SOS2 activates HRAS/KRAS/NRAS.
- HRAS/KRAS/NRAS activates ARAF/BRAF/RAF1.
- ARAF/BRAF/RAF1 activates MAP2K1/MAP2K2 by phosphorylation.
- MAP2K1/MAP2K2 activates MAPK3/MAPK1 by phosphorylation.
- MAPK3/MAPK1 activates JUN and FOS by phosphorylation.
- PIK3CD group indirectly activates AKT3/AKT2/AKT1.
- AKT3/AKT2/AKT1 indirectly activates MTOR.
- MTOR activates RPS6KB1/RPS6KB2.
- RPS6KB1/RPS6KB2 activates NCOA3/CARM1/123850225 [CARM1], ESR1/ESR2 and FOS/JUN/SP1 by phosphorylation.
- NCOA3/CARM1/123850225 [CARM1] binds FOS/JUN/SP1.
- ADCY1 group (ADCY1, ADCY2, ADCY3, ADCY4, ADCY5, ADCY6, ADCY7, ADCY8, ADCY9) activates 3',5'-Cyclic AMP.
- 3',5'-Cyclic AMP activates PRKACA/PRKACB.
- PRKACA/PRKACB inhibits ARAF/BRAF/RAF1 by phosphorylation.
- PRKACA/PRKACB activates ESR1/ESR2, NCOA3/CARM1/123850225 [CARM1], FOS/JUN/SP1 and RPS6KB1/RPS6KB2 by phosphorylation.
- ESR1/ESR2 binds NCOR1.
- IGF1 activates IGF1R.
- IGF1R activates SHC1 group and PIK3CD group.
- ERBB2 activates SHC1 group and PIK3CD group.
- PTK2 binds SRC.
- PTK2 activates PIK3CD group.
- NCOA3/CARM1/123850225 [CARM1] binds SRC.
- SRC activates ESR1/ESR2, NCOA3/CARM1/123850225 [CARM1] and FOS/JUN/SP1 by phosphorylation.
- MAPK13 group (MAPK13, MAPK14, MAPK11, MAPK12) activates ESR1/ESR2, NCOA3/CARM1/123850225 [CARM1] and FOS/JUN/SP1 by phosphorylation.
- JAG1/JAG2 activates NOTCH1 group (NOTCH1, NOTCH2, NOTCH3, NOTCH4).
- BCL2 inhibits BAX, BAD and BIK.
- MAPK8/MAPK10/MAPK9 activates ESR1/ESR2, NCOA3/CARM1/123850225 [CARM1] and FOS/JUN/SP1 by phosphorylation.
- MDM2 inhibits TP53.
- TP53 activates 123849362 [CDKN2A], CDKN1A and CDKN1B.
- CDKN1A inhibits CDK4.
- CDK4 inhibits RB1.
- RB1 inhibits E2F1/E2F2.
- 123849362 [CDKN2A] inhibits CDK4.
- CDKN1B inhibits CDK4.
- CCND1 activates CDK4.
- DLL1/DLL3/DLL4 activates NOTCH1 group.

[Genes]
- PIK3CD (123860097): phosphatidylinositol-4,5-bisphosphate 3-kinase catalytic subunit alpha/beta/delta [K00922; EC 2.7.1.153]
- PIK3CA (123863609): phosphatidylinositol-4,5-bisphosphate 3-kinase catalytic subunit alpha/beta/delta [K00922; EC 2.7.1.153]
- PIK3CB (123863778): phosphatidylinositol-4,5-bisphosphate 3-kinase catalytic subunit alpha/beta/delta [K00922; EC 2.7.1.153]
- MMP2 (123855460): matrix metalloproteinase-2 (gelatinase A) [K01398; EC 3.4.24.24]
- CDK4 (123843583): cyclin-dependent kinase 4 [K02089; EC 2.7.11.22]
- BAD (123857011): Bcl-2-antagonist of cell death [K02158]
- BAX (123855844): apoptosis regulator BAX [K02159]
- BCL2 (123852534): apoptosis regulator Bcl-2 [K02161]
- NOTCH1 (123850151): Notch 1 [K02599]
- PIK3R2 (123833933): phosphoinositide-3-kinase regulatory subunit alpha/beta/delta [K02649]
- PIK3R1 (123858722): phosphoinositide-3-kinase regulatory subunit alpha/beta/delta [K02649]
- PIK3R3 (123859654): phosphoinositide-3-kinase regulatory subunit alpha/beta/delta [K02649]
- HRAS (123856809): GTPase HRas [K02833]
- SOS1 (123851004): son of sevenless [K03099]
- SOS2 (123861572): son of sevenless [K03099]
- PRKACA (123834019): protein kinase A [K04345; EC 2.7.11.11]
- PRKACB (123859456): protein kinase A [K04345; EC 2.7.11.11]
- EGFR (123835739): epidermal growth factor receptor [K04361; EC 2.7.10.1]
- GRB2 (123853774): growth factor receptor-bound protein 2 [K04364]
- BRAF (123835238): B-Raf proto-oncogene serine/threonine-protein kinase [K04365; EC 2.7.11.1]
- RAF1 (123833543): RAF proto-oncogene serine/threonine-protein kinase [K04366; EC 2.7.11.1]
- MAP2K1 (123861074): mitogen-activated protein kinase kinase 1 [K04368; EC 2.7.12.2]
- MAP2K2 (123834235): mitogen-activated protein kinase kinase 2 [K04369; EC 2.7.12.2]
- MAPK3 (123844599): mitogen-activated protein kinase 1/3 [K04371; EC 2.7.11.24]
- MAPK1 (123852845): mitogen-activated protein kinase 1/3 [K04371; EC 2.7.11.24]
- FOS (123861800): proto-oncogene protein c-fos [K04379]
- MAPK8 (123846619): mitogen-activated protein kinase 8/9/10 (c-Jun N-terminal kinase) [K04440; EC 2.7.11.24]
- MAPK10 (123848431): mitogen-activated protein kinase 8/9/10 (c-Jun N-terminal kinase) [K04440; EC 2.7.11.24]
- MAPK9 (123855200): mitogen-activated protein kinase 8/9/10 (c-Jun N-terminal kinase) [K04440; EC 2.7.11.24]
- MAPK13 (123836936): p38 MAP kinase [K04441; EC 2.7.11.24]
- MAPK14 (123837680): p38 MAP kinase [K04441; EC 2.7.11.24]
- MAPK11 (123843118): p38 MAP kinase [K04441; EC 2.7.11.24]
- MAPK12 (123843119): p38 MAP kinase [K04441; EC 2.7.11.24]
- JUN (123859556): transcription factor AP-1 [K04448]
- TP53 (123854560): tumor protein p53 [K04451]
- AKT3 (123846295): RAC serine/threonine-protein kinase [K04456; EC 2.7.11.1]
- AKT2 (123855664): RAC serine/threonine-protein kinase [K04456; EC 2.7.11.1]
- AKT1 (123861962): RAC serine/threonine-protein kinase [K04456; EC 2.7.11.1]
- CCND1 (123856862): G1/S-specific cyclin-D1 [K04503]
- NCOR1 (123854482): nuclear receptor co-repressor 1 [K04650]
- SP1 (123843705): transcription factor Sp1 [K04684]
- RPS6KB1 (123854207): ribosomal protein S6 kinase beta [K04688; EC 2.7.11.1]
- RPS6KB2 (123856897): ribosomal protein S6 kinase beta [K04688; EC 2.7.11.1]
- ERBB2 (123854035): receptor tyrosine-protein kinase erbB-2 [K05083; EC 2.7.10.1]
- IGF1R (123860923): insulin-like growth factor 1 receptor [K05087; EC 2.7.10.1]
- IGF1 (123843366): insulin-like growth factor 1 [K05459]
- SRC (123851763): tyrosine-protein kinase Src [K05704; EC 2.7.10.2]
- PTK2 (123858692): focal adhesion kinase 1 [K05725; EC 2.7.10.2]
- CARM1 (123834081): type I protein arginine methyltransferase [K05931; EC 2.1.1.319]
- 123850225: type I protein arginine methyltransferase [K05931; EC 2.1.1.319]
- DLL1 (123836841): delta [K06051]
- DLL3 (123855016): delta [K06051]
- DLL4 (123861328): delta [K06051]
- JAG1 (123851548): jagged-1 [K06052]
- SHC1 (123845751): SHC-transforming protein 1 [K06279]
- RB1 (123839719): retinoblastoma-associated protein [K06618]
- 123849362: cyclin-dependent kinase inhibitor 2A [K06621]
- CDKN1B (123843953): cyclin-dependent kinase inhibitor 1B [K06624]
- CDKN1A (123837689): cyclin-dependent kinase inhibitor 1A [K06625]
- MDM2 (123843523): E3 ubiquitin-protein ligase Mdm2 [K06643; EC 2.3.2.27]
- MTOR (123860076): serine/threonine-protein kinase mTOR [K07203; EC 2.7.11.1]
- KRAS (123840607): GTPase KRas [K07827]
- NRAS (123859231): GTPase NRas [K07828]
- ADCY1 (123835862): adenylate cyclase 1 [K08041; EC 4.6.1.1]
- ADCY2 (123834570): adenylate cyclase 2 [K08042; EC 4.6.1.1]
- ADCY3 (123850878): adenylate cyclase 3 [K08043; EC 4.6.1.1]
- ADCY4 (123861481): adenylate cyclase 4 [K08044; EC 4.6.1.1]
- ADCY5 (123863452): adenylate cyclase 5 [K08045; EC 4.6.1.1]
- ADCY6 (123843792): adenylate cyclase 6 [K08046; EC 4.6.1.1]
- ADCY7 (123840337): adenylate cyclase 7 [K08047; EC 4.6.1.1]
- ADCY8 (123860478): adenylate cyclase 8 [K08048; EC 4.6.1.1]
- ADCY9 (123840677): adenylate cyclase 9 [K08049; EC 4.6.1.1]
- HBEGF (123857158): heparin-binding EGF-like growth factor [K08523]
- ESR1 (123836742): estrogen receptor alpha [K08550]
- ESR2 (123861683): estrogen receptor beta [K08551]
- ARAF (123846017): A-Raf proto-oncogene serine/threonine-protein kinase [K08845; EC 2.7.11.1]
- E2F2 (123859973): transcription factor E2F2 [K09389]
- NCOA3 (123851861): nuclear receptor coactivator 3 [K11256; EC 2.3.1.48]
- SHC2 (123863110): SHC-transforming protein 2 [K17447]
- SHC3 (123850218): SHC-transforming protein 3 [K17448]
- SHC4 (123861238): SHC-transforming protein 4 [K17449]
- E2F1 (123852098): transcription factor E2F1 [K17454]
- BIK (123843175): Bcl-2-interacting killer [K18452]
- NOTCH2 (123859199): Notch 2 [K20994]
- NOTCH3 (123833993): Notch 3 [K20995]
- NOTCH4 (123837599): Notch 4 [K20996]
- JAG2 (123861968): jagged-2 [K21635]
